Organism: Amborella trichopoda
Source: MapMan bin assignment (PLAZA 5.0)

Genes assigned to this bin (1):
- ATR0064G022

MapMan bin: Chromatin organisation > nucleosome remodeling > SWI/SNF chromatin remodeling complexes > plant-specific components > component DSSP-related
Identifier: 12.4.1.3.3
Parent bin: Chromatin organisation > nucleosome remodeling > SWI/SNF chromatin remodeling complexes > plant-specific components
